EMBL GEMs Frateuria aurantia DSM 6220: genome-scale metabolic model of Frateuria aurantia DSM 6220
Built automatically with CarveMe from the RefSeq genome (Machado et al. 2018, PMID 30192979).

The model has 1633 reactions, 1168 metabolites and 717 genes. Metabolites by compartment: cytosol 791, periplasm 215, extracellular space 162.
The model file names no subsystems; reactions are grouped by the subsystem or pathway that their identifiers have in BiGG, VMH, KEGG or MetaCyc, so a group may be only a fragment of its pathway.

Subsystems (reactions, genes):
- Exchange and demand reactions: 163, 0
- Glycerophospholipid metabolism: 142, 19
- Cofactor and Prosthetic Group Biosynthesis: 132, 114
- Cell Envelope Biosynthesis: 129, 43
- Transport, Inner Membrane: 125, 33
- Nucleotide Salvage Pathway: 91, 62
- Transport, Outer Membrane Porin: 82, 4
- Alternate Carbon Metabolism: 69, 55
- Membrane Lipid Metabolism: 51, 20
- Transport: 50, 44
- Arginine and proline metabolism: 36, 30
- Inorganic Ion Transport and Metabolism: 33, 29
- Murein Recycling: 31, 20
- Transport, extracellular: 31, 14
- Transport, Outer Membrane: 21, 5
- Tyrosine, Tryptophan, and Phenylalanine Metabolism: 20, 24
- Oxidative Phosphorylation: 20, 31
- Purine and Pyrimidine Biosynthesis: 19, 18
- Lipopolysaccharide Biosynthesis / Recycling: 19, 14
- Methionine Metabolism: 17, 12
- Reactions with no subsystem: 17, 11
- Lysine metabolism: 16, 8
- Valine, leucine, and isoleucine metabolism: 15, 12
- Glycolysis / Gluconeogenesis: 15, 19
- Threonine and Lysine Metabolism: 13, 15
- Pentose phosphate pathway: 12, 12
- Histidine metabolism: 11, 10
- Folate Metabolism: 11, 9
- Murein Biosynthesis: 11, 10
- PHAs Metabolism: 10, 1
- Citric Acid Cycle: 10, 13
- Cysteine Metabolism: 10, 16
- Pyruvate metabolism: 9, 10
- Carbohydrates and related molecules: 9, 4
- Glycine and Serine Metabolism: 9, 12
- Membrane Metabolism: 9, 1
- 4 hydroxyphenylacetate catabolism: 7, 7
- Nitrogen metabolism: 7, 7
- Anaplerotic Reactions: 7, 8
- Methylglyoxal Metabolism: 6, 8
- Alanine and Aspartate Metabolism: 5, 8
- Glutamate metabolism: 5, 6
- NAD Metabolism: 5, 2
- Amino acids and related molecules: 4, 4
- Fatty acid activation: 4, 1
- Phosphate and sulfur: 4, 3
- Tyrosine metabolism: 3, 4
- Lipids: 3, 3
- Fatty Acid Degradation: 3, 5
- Vitamins and Cofactor Biosynthesis: 3, 3
- Butanoate metabolism: 3, 2
- Sulfur metabolism: 3, 2
- Glycine, serine and threonine metabolism: 3, 3
- Fatty Acid Metabolism: 3, 1
- Folate biosynthesis: 3, 1
- Valine, leucine and isoleucine degradation: 3, 3
- Energy Metabolism: 3, 1
- Putative Transporters: 3, 1
- Glycine, serine, alanine, and threonine metabolism: 3, 3
- Glyoxylate Metabolism: 3, 3
- Amino Acid Metabolism: 3, 2
- 1 2 Propanediol Catabolism: 2, 0
- Nucleotides: 2, 1
- Purine synthesis: 2, 1
- TCA cycle: 2, 3
- Glycerolipid metabolism: 2, 3
- Aromatic Compound degradation: 2, 0
- Cellulose Metabolism: 2, 0
- Pyrimidine metabolism: 2, 3
- Riboflavin metabolism: 2, 2
- Galactose metabolism: 2, 0
- Glyoxylate and dicarboxylate metabolism: 2, 1
- Biomass and maintenance functions: 2, 3
- Gluconeogenesis: 2, 2
- Respiration: 2, 2
- Pentose and glucuronate interconversions: 2, 1
- Ubiquinone and other terpenoid-quinone biosynthesis: 1, 0
- Aromatic Compounds Degradation, B Ketoadipate pathway: 1, 0
- Benzoate degradation: 1, 1
- Urea cycle and metabolism of amino groups: 1, 1
- Carbohydrate Metabolism: 1, 1
- Coenzymes and prosthetic groups: 1, 1
- IMP Biosynthesis: 1, 2
- Redox Metabolism: 1, 3
- Urea cycle/amino group metabolism: 1, 1
- Alternate Carbon and Nitrogen source, Amines and Polyamines Metabolism: 1, 1
- Other Amino Acid Metabolism: 1, 0
- Nucleotide Metabolism: 1, 2
- Secondary transporters: 1, 1
- Tetrahydrobiopterin: 1, 1
- Fatty acid synthesis: 1, 0
- Methane metabolism: 1, 2
- Membrane bioenergetics: 1, 1
- Central Metabolism: 1, 1
- Glycolysis: 1, 2
- Purine metabolism: 1, 1
- Glutathione metabolism: 1, 1
- Citrate cycle (TCA cycle): 1, 1
- Fructose and mannose metabolism: 1, 1
- Polyprenyl Metabolism: 1, 1
- Inositol phosphate metabolism: 1, 0
- Other: 1, 0
- Homogentisate Pathway: 1, 0
- Propanoate metabolism: 1, 0
- Pyridoxine Metabolism: 1, 1
- Cofactor Metabolism: 1, 0
- FUM transport: 1, 0
- Cofactor and Prosthetic Group Metabolism: 1, 2
- Tryptophan metabolism: 1, 1
- UREA CYCLE: 1, 7
- Nucleotides and nucleic acids: 1, 2
- Aromatic Compounds Degradation, Toluene Pathway: 1, 0

Biomass reaction Biomass reaction: 0.000215957 10-Formyltetrahydrofolate + 0.497466 L-Alanine + 0.000215957 S-Adenosyl-L-methionine + 0.286451 L-Arginine + 0.233442 L-Asparagine + 0.233442 L-Aspartate + 52.4155 ATP + 0.00504062 Calcium + 0.00504062 Chloride + 0.000557809 Coenzyme A + 9.68419e-05 Co2+ + 0.129292 CTP + 0.000686609 Cu2+ + 0.0886878 L-Cysteine + 0.0253397 DATP + 0.0261638 DCTP + 0.0261638 DGTP + 0.0253397 DTTP + 0.000215957 Flavin adenine dinucleotide oxidized + 0.00650293 Fe2+ + 0.00756142 Fe3+ + 0.254849 L-Glutamine + 0.254849 L-Glutamate + 0.59329 Glycine + 0.208303 GTP + 47.0666 H2O + 0.0917461 L-Histidine + 0.281354 L-Isoleucine + 0.189029 Potassium + 0.436303 L-Leucine + 0.332324 L-Lysine + 0.148832 L-Methionine + 0.00840103 Magnesium + 0.000215957 5,10-Methylenetetrahydrofolate + 0.000669178 Mn2+ + 9.68419e-05 Menaquinol 8 + 0.00177318 Nicotinamide adenine dinucleotide + 0.000432883 Nicotinamide adenine dinucleotide phosphate + 0.179414 L-Phenylalanine + 0.214074 L-Proline + 0.000215957 Pyridoxal 5'-phosphate + 0.000215957 Riboflavin + 0.208977 L-Serine + 0.004201 Sulfate + 0.000215957 5,6,7,8-Tetrahydrofolate + 0.000215957 Thiamine diphosphate + 0.245675 L-Threonine + 0.0550478 L-Tryptophan + 0.133541 L-Tyrosine + 0.0968419 Undecaprenyl-diphospho-N-acetylmuramoyl-(N-acetylglucosamine)-L-ala-D-glu-meso-2,6-diaminopimeloyl-D-ala-D-ala + 0.139553 UTP + 0.409798 L-Valine + 0.000330231 Zinc => 52.2462 ADP + 52.2462 H+ + 52.242 Phosphate + 0.749462 Diphosphate